Organism: Vagococcus fessus. Proteins placed by automatic annotation (unreviewed entries).

Member: ethanolamine ammonia-lyase (EC 4.3.1.7). Genes: eutB (CBF31_01925, A0A430AC57), eutC (CBF31_01920, A0A430ADG4)
  ethanolamine = acetaldehyde + NH4(+) [RHEA:15313]

Pathway: ethanolamine degradation (amine and polyamine degradation) in Vagococcus fessus.
